1-deoxy-D-xylulose 5-phosphate biosynthesis in Pseudokineococcus marinus

Class: Metabolic intermediate biosynthesis. Proteins placed by automatic annotation (unreviewed entries).

Sub-pathway: 1-deoxy-D-xylulose 5-phosphate from D-glyceraldehyde 3-phosphate and pyruvate
Step 1 of 1: 1-deoxy-D-xylulose-5-phosphate synthase (EC 2.2.1.7). Genes: dxs (HLB09_13665, A0A849BLH2)
  D-glyceraldehyde 3-phosphate + pyruvate + H(+) = 1-deoxy-D-xylulose 5-phosphate + CO2 [RHEA:12605]
